Cyanoamino acid metabolism - Oceaniferula spumae
KEGG pathway osu00460
Organism: Oceaniferula spumae (Prokaryotes > Bacteria > Verrucomicrobiota > Oceaniferula)
The steps and any description are KEGG's general ones. This genome's genes are matched to them by orthology.
Class: Metabolism > Metabolism of other amino acids

[Reactions]
* L-Asparagine => L-Aspartate. L-Asparagine + H2O <=> L-Aspartate + Ammonia (R00485, EC 3.5.1.1). Catalysed by L-asparaginase: aspG (NT6N_22890).
* Dhurrin => (S)-4-Hydroxymandelonitrile. Dhurrin + H2O <=> (S)-4-Hydroxymandelonitrile + beta-D-Glucose (R10035, EC 3.2.1.21). Catalysed by beta-glucosidase: NT6N_01190.
* Glycine <=> L-Serine. 5,10-Methylenetetrahydrofolate + Glycine + H2O <=> Tetrahydrofolate + L-Serine (R00945, EC 2.1.2.1). Catalysed by glycine hydroxymethyltransferase: NT6N_38810.
* Prunasin => Mandelonitrile. Prunasin + H2O <=> Mandelonitrile + D-Glucose (R02558, EC 3.2.1.21). Catalysed by beta-glucosidase: NT6N_01190.
* Amygdalin => Prunasin. Prunasin + D-Glucose <=> Amygdalin + H2O (R02985, EC 3.2.1.21). Catalysed by beta-glucosidase: NT6N_01190.
* Lotaustralin => (2R)-2-Hydroxy-2-methylbutanenitrile. Lotaustralin + H2O <=> (2R)-2-Hydroxy-2-methylbutanenitrile + beta-D-Glucose (R10039, EC 3.2.1.21). Catalysed by beta-glucosidase: NT6N_01190.
* Linamarin => Acetone cyanohydrin. Linamarin + H2O <=> Acetone cyanohydrin + beta-D-Glucose (R10040, EC 3.2.1.21). Catalysed by beta-glucosidase: NT6N_01190.
